L-arginine biosynthesis in Colocasia esculenta

Class: Amino-acid biosynthesis. Proteins placed by automatic annotation (unreviewed entries).

Sub-pathway: N(2)-acetyl-L-ornithine from L-glutamate
Step 1 of 4: amino-acid N-acetyltransferase (EC 2.3.1.1). Genes: Taro_040723 (A0A843WMQ4)
  L-glutamate + acetyl-CoA = N-acetyl-L-glutamate + CoA + H(+) [RHEA:24292]
Step 1 of 4: amino-acid N-acetyltransferase (EC 2.3.1.1); glutamate N-acetyltransferase (EC 2.3.1.35). Genes: Taro_015336 (A0A843ULV3)
  L-glutamate + acetyl-CoA = N-acetyl-L-glutamate + CoA + H(+) [RHEA:24292]
  N(2)-acetyl-L-ornithine + L-glutamate = N-acetyl-L-glutamate + L-ornithine [RHEA:15349]
Step 4 of 4: acetylornithine transaminase (EC 2.6.1.11). Genes: Taro_009639 (A0A843U0R1)
  N(2)-acetyl-L-ornithine + 2-oxoglutarate = N-acetyl-L-glutamate 5-semialdehyde + L-glutamate [RHEA:18049]

Not placed at a step:
Other members. Genes: Taro_048175 (A0A843WV28), Taro_042551 (A0A843WZS9), Taro_050068 (A0A843XCG4)
